MapMan bin: Amino acid metabolism > biosynthesis > serine family
Species: Actinidia chinensis
Database: MapMan bin assignment (PLAZA 5.0)
Identifier: 4.1.4
Parent bin: Amino acid metabolism > biosynthesis
Child terms with annotated genes: Amino acid metabolism > biosynthesis > serine family > non-photorespiratory serine (8); Amino acid metabolism > biosynthesis > serine family > cysteine (8); Amino acid metabolism > biosynthesis > serine family > glycine (3)

Amino acid metabolism > biosynthesis > serine family > non-photorespiratory serine (8):
Actinidia33817 Actinidia01077 Actinidia16126 Actinidia21859 Actinidia00416 Actinidia27969 Actinidia17383 Actinidia04825

Amino acid metabolism > biosynthesis > serine family > cysteine (8):
Actinidia26839, Actinidia21748, Actinidia05025, Actinidia05020, Actinidia30419, Actinidia33842, Actinidia17385, Actinidia05758

Amino acid metabolism > biosynthesis > serine family > glycine (3):
Actinidia21260, Actinidia26155, Actinidia35840
